Carbohydrate metabolism > nucleotide sugar biosynthesis > nucleotide rhamnose biosynthesis > dTDP-rhamnose synthase (NRS-ER)
Spirodela polyrhiza, MapMan bin assignment (MapMan store resource 545)

Identifier: 3.13.6.2
Parent bin: Carbohydrate metabolism > nucleotide sugar biosynthesis > nucleotide rhamnose biosynthesis

Genes assigned to this bin (1):
- spipo11g0028700
